A KEGG organism pathway
Organism: Eubacterium sulci (Prokaryotes > Bacteria > Clostridia > unclassified Anaerovoracaceae)
Genes are placed on KEGG's reference pathway by orthology. The organism may not use every step.

Reaction sequence 1:
1. Cob(II)yrinate a,c diamide => Adenosyl cobyrinate a,c diamide. 2 ATP + 2 Cob(II)yrinate a,c diamide + [Reduced NADPH---hemoprotein reductase] <=> 2 Triphosphate + 2 Adenosyl cobyrinate a,c diamide + [Oxidized NADPH---hemoprotein reductase] (R12184, EC 2.5.1.17). Catalysed by cob(I)alamin adenosyltransferase: ADJ67_00440.
2. Adenosyl cobyrinate a,c diamide => Adenosyl cobyrinate hexaamide. Adenosyl cobyrinate a,c diamide + 4 L-Glutamine + 4 ATP + 4 H2O <=> Adenosyl cobyrinate hexaamide + 4 L-Glutamate + 4 Orthophosphate + 4 ADP (R05225, EC 6.3.5.10). Catalysed by adenosylcobyric acid synthase: ADJ67_00050.
3. Adenosyl cobyrinate hexaamide => Adenosyl cobinamide. ATP + Adenosyl cobyrinate hexaamide + (R)-1-Aminopropan-2-ol <=> ADP + Orthophosphate + Adenosyl cobinamide (R07302, EC 6.3.1.10). Catalysed by adenosylcobinamide-phosphate synthase: ADJ67_00060.
4. Adenosyl cobinamide => Adenosyl cobinamide phosphate. Adenosyl cobinamide + ATP <=> Adenosyl cobinamide phosphate + ADP (R05221, EC 2.7.1.156). Catalysed by adenosylcobinamide kinase / adenosylcobinamide-phosphate guanylyltransferase: ADJ67_00890, ADJ67_00900. Alternatively: Adenosyl cobinamide + GTP <=> Adenosyl cobinamide phosphate + GDP (R06558, EC 2.7.1.156). Catalysed by adenosylcobinamide kinase / adenosylcobinamide-phosphate guanylyltransferase: ADJ67_00890, ADJ67_00900.
- Alternative to steps 3-4: Adenosyl cobyrinate hexaamide => Adenosyl cobinamide phosphate. Adenosyl cobyrinate hexaamide + D-1-Aminopropan-2-ol O-phosphate + ATP <=> Adenosyl cobinamide phosphate + ADP + Orthophosphate (R06529, EC 6.3.1.10). Catalysed by adenosylcobinamide-phosphate synthase: ADJ67_00060.
5. Adenosyl cobinamide phosphate => Adenosine-GDP-cobinamide. Adenosyl cobinamide phosphate + GTP <=> Adenosine-GDP-cobinamide + Diphosphate (R05222, EC 2.7.7.62). Catalysed by adenosylcobinamide kinase / adenosylcobinamide-phosphate guanylyltransferase: ADJ67_00890, ADJ67_00900.
6. New starting compound: Dimethylbenzimidazole => N1-(5-Phospho-alpha-D-ribosyl)-5,6-dimethylbenzimidazole. Nicotinate D-ribonucleotide + Dimethylbenzimidazole <=> Nicotinate + N1-(5-Phospho-alpha-D-ribosyl)-5,6-dimethylbenzimidazole + H+ (R04148, EC 2.4.2.21). Catalysed by nicotinate-nucleotide--dimethylbenzimidazole phosphoribosyltransferase: ADJ67_00885.
7. N1-(5-Phospho-alpha-D-ribosyl)-5,6-dimethylbenzimidazole => alpha-Ribazole. N1-(5-Phospho-alpha-D-ribosyl)-5,6-dimethylbenzimidazole + H2O <=> alpha-Ribazole + Orthophosphate (R04594, EC 3.1.3.73). Catalysed by alpha-ribazole phosphatase: ADJ67_00905.
8. Adenosine-GDP-cobinamide + alpha-Ribazole => Cobamide coenzyme. Cobamide coenzyme + GMP <=> Adenosine-GDP-cobinamide + alpha-Ribazole (R05223, EC 2.7.8.26). Catalysed by adenosylcobinamide-GDP ribazoletransferase: ADJ67_00895.

Reaction sequence 2:
1. Uroporphyrinogen III => Precorrin 2. 2 S-Adenosyl-L-methionine + Uroporphyrinogen III <=> 2 S-Adenosyl-L-homocysteine + Precorrin 2 (R03194, EC 2.1.1.107). Catalysed by uroporphyrinogen III methyltransferase / synthase: ADJ67_00420.
2. Precorrin 2 => Sirohydrochlorin. Precorrin 2 + NAD+ <=> Sirohydrochlorin + NADH + H+ (R03947, EC 1.3.1.76). Catalysed by precorrin-2 dehydrogenase: ADJ67_00430.
3. Sirohydrochlorin => Cobalt-sirohydrochlorin. Sirohydrochlorin + Cobalt ion <=> Cobalt-sirohydrochlorin + 2 H+ (R05807, EC 4.99.1.3). Catalysed by sirohydrochlorin cobaltochelatase: ADJ67_00105, ADJ67_00395.
4. Cobalt-sirohydrochlorin => Cobalt-factor III. Cobalt-sirohydrochlorin + S-Adenosyl-L-methionine <=> Cobalt-factor III + S-Adenosyl-L-homocysteine (R05808, EC 2.1.1.151). Catalysed by precorrin-2/cobalt-factor-2 C20-methyltransferase: ADJ67_00415.
5. Cobalt-factor III => Cobalt-precorrin 4. S-Adenosyl-L-methionine + Cobalt-factor III + Reduced acceptor <=> S-Adenosyl-L-homocysteine + Cobalt-precorrin 4 + Acceptor (R11580, EC 2.1.1.272). Catalysed by precorrin-3B C17-methyltransferase / cobalt-factor III methyltransferase: ADJ67_00080.
6. Cobalt-precorrin 4 => Cobalt-precorrin 5A. Cobalt-precorrin 4 + S-Adenosyl-L-methionine <=> Cobalt-precorrin 5A + S-Adenosyl-L-homocysteine (R05810, EC 2.1.1.271). Catalysed by precorrin-4/cobalt-precorrin-4 C11-methyltransferase: cbiF (ADJ67_00090).
7. Cobalt-precorrin 5A => Cobalt-precorrin 5B. Cobalt-precorrin 5A + H2O <=> Cobalt-precorrin 5B + Acetaldehyde (R07772, EC 3.7.1.12). Catalysed by cobalt-precorrin 5A hydrolase: ADJ67_00085.
8. Cobalt-precorrin 5B => Cobalt-precorrin 6. Cobalt-precorrin 5B + S-Adenosyl-L-methionine <=> Cobalt-precorrin 6 + S-Adenosyl-L-homocysteine (R07773, EC 2.1.1.195). Catalysed by cobalt-precorrin-5B (C1)-methyltransferase: ADJ67_00095.
9. Cobalt-precorrin 6 => Cobalt-dihydro-precorrin 6. Cobalt-precorrin 6 + NADH + H+ <=> Cobalt-dihydro-precorrin 6 + NAD+ (R05812, EC 1.3.1.106). Catalysed by precorrin-6A/cobalt-precorrin-6A reductase: ADJ67_00075.
10. Cobalt-dihydro-precorrin 6 => Cobalt-precorrin 7. Cobalt-dihydro-precorrin 6 + S-Adenosyl-L-methionine <=> Cobalt-precorrin 7 + S-Adenosyl-L-homocysteine + CO2 (R07774, EC 2.1.1.196). Catalysed by precorrin-6B C5,15-methyltransferase / cobalt-precorrin-6B C5,C15-methyltransferase: ADJ67_00070.
11. Cobalt-precorrin 7 => Cobalt-precorrin 8. Cobalt-precorrin 7 + S-Adenosyl-L-methionine <=> Cobalt-precorrin 8 + S-Adenosyl-L-homocysteine (R07775, EC 2.1.1.289). Catalysed by precorrin-6B C5,15-methyltransferase / cobalt-precorrin-6B C5,C15-methyltransferase: ADJ67_00070.
12. Cobalt-precorrin 8 <=> Cobyrinate (R05814, EC 5.4.99.60). Catalysed by precorrin-8X/cobalt-precorrin-8 methylmutase: cbiC (ADJ67_00045).
13. Cobyrinate => Cob(II)yrinate a,c diamide. Cobyrinate + 2 L-Glutamine + 2 ATP + 2 H2O <=> Cob(II)yrinate a,c diamide + 2 L-Glutamate + 2 ADP + 2 Orthophosphate (R05815, EC 6.3.5.11). Catalysed by cobyrinic acid a,c-diamide synthase: ADJ67_00065.

Reaction sequence 3 (genes listed for only part of it):
1. Uroporphyrinogen III => Precorrin 2. Reaction R03194 (ADJ67_00420), as in step 1 of reaction sequence 2.
2. Precorrin 2 => Precorrin 3A. S-Adenosyl-L-methionine + Precorrin 2 <=> S-Adenosyl-L-homocysteine + Precorrin 3A + H+ (R03948, EC 2.1.1.130). Catalysed by precorrin-2/cobalt-factor-2 C20-methyltransferase: ADJ67_00415.
3. Precorrin 3A => Precorrin 3B. Reaction R05217. No gene is listed for this step.
4. Precorrin 3B => Precorrin 4. S-Adenosyl-L-methionine + Precorrin 3B <=> S-Adenosyl-L-homocysteine + Precorrin 4 (R05180, EC 2.1.1.131). Catalysed by precorrin-3B C17-methyltransferase / cobalt-factor III methyltransferase: ADJ67_00080.
5. Precorrin 4 => Precorrin 5. S-Adenosyl-L-methionine + Precorrin 4 <=> S-Adenosyl-L-homocysteine + Precorrin 5 (R05181, EC 2.1.1.133). Catalysed by precorrin-4/cobalt-precorrin-4 C11-methyltransferase: cbiF.
6. Precorrin 5 => Precorrin 6X. Reaction R05219. No gene is listed for this step.
7. Precorrin 6X => Precorrin 6Y. Precorrin 6Y + NADP+ <=> Precorrin 6X + NADPH + H+ (R05150, EC 1.3.1.54). Catalysed by precorrin-6A/cobalt-precorrin-6A reductase: ADJ67_00075.
8. Precorrin 6Y => Precorrin 8X. 2 S-Adenosyl-L-methionine + Precorrin 6Y <=> 2 S-Adenosyl-L-homocysteine + Precorrin 8X + CO2 (R05149, EC 2.1.1.132). Catalysed by precorrin-6B C5,15-methyltransferase / cobalt-precorrin-6B C5,C15-methyltransferase: ADJ67_00070.
9. Precorrin 8X <=> Hydrogenobyrinate (R05177, EC 5.4.99.61). Catalysed by precorrin-8X/cobalt-precorrin-8 methylmutase: cbiC.
10. Hydrogenobyrinate => Hydrogenobyrinate a,c diamide. Hydrogenobyrinate + 2 L-Glutamine + 2 ATP + 2 H2O <=> Hydrogenobyrinate a,c diamide + 2 Orthophosphate + 2 L-Glutamate + 2 ADP (R05224, EC 6.3.5.9). Catalysed by cobyrinic acid a,c-diamide synthase: ADJ67_00065.
11. Hydrogenobyrinate a,c diamide => Cob(II)yrinate a,c diamide. Reaction R05227. No gene is listed for this step.

Further reactions:
- L-Glutamate => L-Glutamyl-tRNA(Glu). tRNA(Glu) + L-Glutamate + ATP <=> L-Glutamyl-tRNA(Glu) + Diphosphate + AMP (R05578, EC 6.1.1.17). Catalysed by glutamyl-tRNA synthetase: ADJ67_03435.
- Hydroxymethylbilane => Uroporphyrinogen III. Hydroxymethylbilane <=> Uroporphyrinogen III + H2O (R03165, EC 4.2.1.75). Catalysed by uroporphyrinogen III methyltransferase / synthase: ADJ67_00420.
- Cob(I)yrinate a,c diamide => Adenosyl cobyrinate a,c diamide. Cob(I)yrinate a,c diamide + ATP <=> Adenosyl cobyrinate a,c diamide + Triphosphate (R05220, EC 2.5.1.17). Catalysed by cob(I)alamin adenosyltransferase: ADJ67_00440.
- Cob(I)alamin => Cobamide coenzyme. ATP + Cob(I)alamin <=> Triphosphate + Cobamide coenzyme (R01492, EC 2.5.1.17). Catalysed by cob(I)alamin adenosyltransferase: ADJ67_00440.
- L-Threonine O-3-phosphate => D-1-Aminopropan-2-ol O-phosphate. L-Threonine O-3-phosphate <=> D-1-Aminopropan-2-ol O-phosphate + CO2 (R06530, EC 4.1.1.81). Catalysed by threonine-phosphate decarboxylase: ADJ67_00055.
- Cobinamide => Adenosyl cobinamide. ATP + Cobinamide <=> Triphosphate + Adenosyl cobinamide (R07268, EC 2.5.1.17). Catalysed by cob(I)alamin adenosyltransferase: ADJ67_00440.

Compounds on the reference map, across all species:
L-Glutamate; Heme; Glycine; L-Threonine; Cobamide coenzyme; 5-Aminolevulinate; Bilirubin; Biliverdin; Cytochrome c; Cob(II)alamin; Siroheme; Cob(I)alamin; Porphobilinogen; Aquacob(III)alamin; Hydroxymethylbilane; Uroporphyrinogen III; Protoporphyrinogen IX; Hemoglobin; Chlorophyllide; Protoporphyrin; Precorrin 2; Uroporphyrin III; 4,5-Dioxopentanoate; Cyanocobalamin; Protochlorophyllide; L-Glutamyl-tRNA(Glu); Transferrin[Fe(II)]2; Dimethylbenzimidazole; Transferrin[Fe(III)]2; (R)-1-Aminopropan-2-ol; Coproporphyrinogen III; Aminoimidazole ribotide; Magnesium protoporphyrin; (S)-4-Amino-5-oxopentanoate; D-1-Aminopropan-2-ol O-phosphate; Magnesium protoporphyrin monomethyl ester; N1-(5-Phospho-alpha-D-ribosyl)-5,6-dimethylbenzimidazole; Chlorophyll a; Chlorophyll b; Uroporphyrinogen I; Uroporphyrin I; Coproporphyrinogen I; Coproporphyrin I; Coproporphyrin III; Precorrin 3A; Cobyrinate; Cobinamide; alpha-Ribazole; Coenzyme F430; Sirohydrochlorin; Apoferritin; Apotransferrin; Oxyhemoglobin; Myoglobin; Cytochrome a; Catalase; Peroxidase; (3Z)-Phycocyanobilin; Bilirubin beta-diglucuronide; L-Urobilinogen; I-Urobilinogen; D-Urobilinogen; L-Urobilin; Urobilin; D-Urobilin; Pheophytin a; Bacteriopheophytin; (3Z)-Phycoerythrobilin; (3Z)-Phytochromobilin; Precorrin 6Y; Precorrin 6X; Hydrogenobyrinate; Precorrin 3B; Precorrin 4; Precorrin 8X; Precorrin 5; Hydrogenobyrinate a,c diamide; Cob(II)yrinate a,c diamide; Cob(I)yrinate a,c diamide; Adenosyl cobyrinate a,c diamide; Adenosyl cobyrinate hexaamide; Adenosyl cobinamide; Adenosyl cobinamide phosphate; Adenosine-GDP-cobinamide; Bacteriochlorophyll a; Bacteriochlorophyll b; Cobalt-sirohydrochlorin; Cobalt-precorrin 4; Cobalt-precorrin 6; Cobalt-dihydro-precorrin 6; Cobalt-precorrin 8; 15,16-Dihydrobiliverdin; 13(1)-Hydroxy-magnesium-protoporphyrin IX 13-monomethyl ester; 13(1)-Oxo-magnesium-protoporphyrin IX 13-monomethyl ester; Divinylprotochlorophyllide; Divinyl chlorophyllide a; Divinylchlorophyll a; Zn-Bacteriochlorophyll a; L-Threonine O-3-phosphate; Fe2+; Fe3+; Heme A; Heme O; Cobalt-precorrin 5A; Cobalt-precorrin 5B; Cobalt-precorrin 7; 7(1)-Hydroxychlorophyllide a; Chlorophyllide b; Cobalt-factor III; Pheophorbide a; Red chlorophyll catabolite; Pyropheophorbide a; Primary fluorescent chlorophyll catabolite; 7(1)-Hydroxychlorophyll a; 3-Vinylbacteriochlorophyllide a; 3-Hydroxyethylbacteriochlorophyllide a; 3-Hydroxyethylchlorophyllide a; Bacteriochlorophyllide a; Bacteriochlorophyllide b; 8-Ethyl-12-methyl-3-vinylbacteriochlorophyllide d; Bacteriochlorophyllide d; Bacteriochlorophyllide c; Bacteriochlorophyll d; Bacteriochlorophyll c; Ferritin; 5-Oxo-delta-bilirubin; Geranylgeranyl bacteriochlorophyllide a; Fe-coproporphyrin III; 8,12-Diethyl-3-vinylbacteriochlorophyllide d; 12-Ethyl-8-propyl-3-vinylbacteriochlorophyllide d; 12-Ethyl-8-isobutyl-3-vinylbacteriochlorophyllide d; 8-Ethyl-12-methylbacteriochlorophyllide d; 8,12-Diethylbacteriochlorophyllide d; 12-Ethyl-8-propylbacteriochlorophyllide d; 12-Ethyl-8-isobutylbacteriochlorophyllide d; Geranylgeranyl bacteriochlorophyllide b; Nickel-sirohydrochlorin; Nickel-sirohydrochlorin a,c-diamide; 15,17(3)-Seco-F430-17(3)-acid; Bacteriochlorophyllide e; Biliverdin-IX-delta; Biliverdin-IX-beta; 5-Hydroxybenzimidazole; 12,18-Didecarboxysiroheme; Dihydro-heme d1; Heme d1; 5-Methoxybenzimidazole; 5-Methoxy-6-methylbenzimidazole

This pathway is Porphyrin metabolism - Eubacterium sulci.
KEGG pathway euu00860
Class: Metabolism > Metabolism of cofactors and vitamins

Porphyrins are a group of chemical compounds with the backbone ring structure consisting of four linked pyrrole units. Metal complexes of porphyrins, as well as those of corrinoids with the one-carbon shorter ring structure, play important biological roles. They include iron-containing heme, magnesium-containing chlorophyll, nickel-containing coenzyme F430 and cobalt-containing cobamide (such as vitamin B12 coenzyme) as shown in this map.

Modules complete in this genome:
- Cobalamin biosynthesis, cobyrinate a,c-diamide => cobalamin (M00122)

Related pathways:
- Purine metabolism; Alanine, aspartate and glutamate metabolism; Glycine, serine and threonine metabolism; Riboflavin metabolism
